# Type I polyketide structures - Amycolatopsis mediterranei S699
KEGG pathway amm01052
Organism: Amycolatopsis mediterranei S699 (Prokaryotes > Bacteria > Actinomycetota > Amycolatopsis)
Derived from the reference map by orthology, which does not show that the pathway is active here.
Class: Metabolism > Metabolism of terpenoids and polyketides

Genes:
* AMES_4698: acyl-CoA dehydrogenase [K16026; EC 1.2.99.11]
* AMES_4697: FkbH-like protein [K16027]
* rifF (AMES_0620): N-acetyltransferase/amide synthase [K15466]
* rifA (AMES_0615): rifamycin polyketide synthase [K15670; EC 6.2.1.74]
* rifB (AMES_0616): rifamycin polyketide synthase [K15671]
* rifC (AMES_0617): rifamycin polyketide synthase [K15672]
* rifD (AMES_0618): rifamycin polyketide synthase [K15672]
* rifE (AMES_0619): rifamycin polyketide synthase [K15673]
* mhpA (AMES_0644): 3-(3-hydroxy-phenyl)propionate hydroxylase [K16022]
* AMES_0645: acyltransferase [K16023]
* AMES_0648: methyltransferase type 11 [K15467; EC 2.1.1.315]
